One subsystem of AGORA2 Acinetobacter nosocomialis WC 487, a genome-scale metabolic model of Acinetobacter nosocomialis WC 487, version 2.01: 12 reactions and 23 genes.

reaction | equation | compartment | EC | gene rule | PMID
Acetyl-CoA:acetoacetyl-CoA transferase, reversible | Acetoacetyl-CoA + Acetate ⇌ Acetoacetate + Acetyl-CoA | cytosol | 2.8.3.8 | Acinetobacter_nosocomialis_WC_487__.RAST.CDS.449 and unknown gene | -
acetoin dehydrogenase complex | (R)-Acetoin + Coenzyme A + Nicotinamide adenine dinucleotide ⇌ Acetaldehyde + Acetyl-CoA + proton + Nicotinamide adenine dinucleotide - reduced | cytosol | 2.3.1.190 | Acinetobacter_nosocomialis_WC_487__.RAST.CDS.479 and Acinetobacter_nosocomialis_WC_487__.RAST.CDS.481 and Acinetobacter_nosocomialis_WC_487__.RAST.CDS.480 and Acinetobacter_nosocomialis_WC_487__.RAST.CDS.478 | -
Acetyl-CoA:butyrate-CoA transferase, reversible | Acetate + Butanoyl-CoA ⇌ Acetyl-CoA + Butyrate | cytosol | 2.8.3.8 | Acinetobacter_nosocomialis_WC_487__.RAST.CDS.449 and unknown gene | -
acyl-CoA dehydrogenase (hexanoyl-CoA) | proton + trans-Hex-2-enoyl-CoA + Nicotinamide adenine dinucleotide - reduced ⇌ Hexanoyl-CoA (n-C6:0CoA) + Nicotinamide adenine dinucleotide | cytosol | 1.3.8.1 | Acinetobacter_nosocomialis_WC_487__.RAST.CDS.410 or Acinetobacter_nosocomialis_WC_487__.RAST.CDS.2674 or Acinetobacter_nosocomialis_WC_487__.RAST.CDS.770 | -
R R butanediol dehydrogenase | R R 2 3 Butanediol + Nicotinamide adenine dinucleotide ⇌ (R)-Acetoin + proton + Nicotinamide adenine dinucleotide - reduced | cytosol | 1.1.1.4 | Acinetobacter_nosocomialis_WC_487__.RAST.CDS.476 | -
Hydroxymethylglutaryl-CoA lyase | Hydroxymethylglutaryl-CoA → Acetoacetate + Acetyl-CoA | cytosol | 4.1.3.4 | Acinetobacter_nosocomialis_WC_487__.RAST.CDS.1984 | -
malate decarboxylating oxidoreductase (decarboxylating) | D-Malate + Nicotinamide adenine dinucleotide → Carbon dioxide + Nicotinamide adenine dinucleotide - reduced + Pyruvate | cytosol | 1.1.1.83 | Acinetobacter_nosocomialis_WC_487__.RAST.CDS.1260 and Acinetobacter_nosocomialis_WC_487__.RAST.CDS.1260 | -
acetoacetyl-CoA reductase reversible | Acetoacetyl-CoA + proton + Nicotinamide adenine dinucleotide phosphate - reduced → (S)-3-hydroxybutanoyl-CoA(4-) + Nicotinamide adenine dinucleotide phosphate | cytosol | - | Acinetobacter_nosocomialis_WC_487__.RAST.CDS.1970 | -
(S)-3-Hydroxybutanoyl-coa[c] 3-epimerase | (S)-3-hydroxybutanoyl-CoA(4-) ⇌ (R)-3-hydroxybutanoyl-CoA(4-) | cytosol | 5.1.2.3 | Acinetobacter_nosocomialis_WC_487__.RAST.CDS.2890 or Acinetobacter_nosocomialis_WC_487__.RAST.CDS.3073 | -
(S,S)-Butane-2,3-diol:NAD+ oxidoreductase | (S,S)-2,3-Butanediol + Nicotinamide adenine dinucleotide ⇌ (S)-Acetoin + proton + Nicotinamide adenine dinucleotide - reduced | cytosol | 1.1.1.76 | Acinetobacter_nosocomialis_WC_487__.RAST.CDS.476 or Acinetobacter_nosocomialis_WC_487__.RAST.CDS.477 | -
acyl-CoA dehydrogenase (butanoyl-CoA) | crotonoyl-CoA(4-) + proton + Nicotinamide adenine dinucleotide - reduced ⇌ Butanoyl-CoA + Nicotinamide adenine dinucleotide | cytosol | 1.3.8.1 | (Acinetobacter_nosocomialis_WC_487__.RAST.CDS.2674 or Acinetobacter_nosocomialis_WC_487__.RAST.CDS.410 or Acinetobacter_nosocomialis_WC_487__.RAST.CDS.770) or (Acinetobacter_nosocomialis_WC_487__.RAST.CDS.1973 or Acinetobacter_nosocomialis_WC_487__.RAST.CDS.707 or Acinetobacter_nosocomialis_WC_487__.RAST.CDS.3256 or Acinetobacter_nosocomialis_WC_487__.RAST.CDS.1613 or Acinetobacter_nosocomialis_WC_487__.RAST.CDS.3310 or Acinetobacter_nosocomialis_WC_487__.RAST.CDS.355 or Acinetobacter_nosocomialis_WC_487__.RAST.CDS.1961) | -
acyl-CoA dehydrogenase (butanoyl-CoA) | Butanoyl-CoA + Flavin adenine dinucleotide oxidized → crotonoyl-CoA(4-) + Flavin adenine dinucleotide reduced | cytosol | - | Acinetobacter_nosocomialis_WC_487__.RAST.CDS.1988 | -

Genes: Acinetobacter_nosocomialis_WC_487__.RAST.CDS.2890, Acinetobacter_nosocomialis_WC_487__.RAST.CDS.3073, Acinetobacter_nosocomialis_WC_487__.RAST.CDS.449, Acinetobacter_nosocomialis_WC_487__.RAST.CDS.2674, Acinetobacter_nosocomialis_WC_487__.RAST.CDS.410, Acinetobacter_nosocomialis_WC_487__.RAST.CDS.770, Acinetobacter_nosocomialis_WC_487__.RAST.CDS.1973, Acinetobacter_nosocomialis_WC_487__.RAST.CDS.707, Acinetobacter_nosocomialis_WC_487__.RAST.CDS.3256, Acinetobacter_nosocomialis_WC_487__.RAST.CDS.1613, Acinetobacter_nosocomialis_WC_487__.RAST.CDS.3310, Acinetobacter_nosocomialis_WC_487__.RAST.CDS.355, Acinetobacter_nosocomialis_WC_487__.RAST.CDS.1961, Acinetobacter_nosocomialis_WC_487__.RAST.CDS.1988, Acinetobacter_nosocomialis_WC_487__.RAST.CDS.479, Acinetobacter_nosocomialis_WC_487__.RAST.CDS.481, Acinetobacter_nosocomialis_WC_487__.RAST.CDS.480, Acinetobacter_nosocomialis_WC_487__.RAST.CDS.478, Acinetobacter_nosocomialis_WC_487__.RAST.CDS.476, Acinetobacter_nosocomialis_WC_487__.RAST.CDS.1984, Acinetobacter_nosocomialis_WC_487__.RAST.CDS.1260, Acinetobacter_nosocomialis_WC_487__.RAST.CDS.1970, Acinetobacter_nosocomialis_WC_487__.RAST.CDS.477

Subsystem: Butanoate metabolism